Carbohydrate-active enzymes of one genome, by CAZy family (locus or protein name [GenBank protein]).
Glycoside Hydrolases (GH) in 14 proteins; GlycosylTransferases (GT) in 60 proteins; Carbohydrate Esterases (CE) in 3 proteins; Carbohydrate-Binding Modules (CBM) in 6 proteins

GH3
  V9L05_05305 [WXA26507.1]
GH8+CBM113
  V9L05_16290 [WXA24482.1]
GH23
  V9L05_07265 [WXA26891.1]
  V9L05_17335 [WXA24687.1]
GH23+CBM50+CBM50
  V9L05_11790 [WXA23599.1]
GH24
  V9L05_05710 [WXA26587.1]
GH73
  V9L05_10400 [WXA23330.1]
  V9L05_08610 [WXA27141.1]
  V9L05_22630 [WXA27984.1]
  V9L05_00500 [WXA25580.1]
GH75
  V9L05_04510 [WXA26351.1]
GH171
  V9L05_11055 [WXA23455.1]
GHnc
  V9L05_23195 [WXA27608.1]
  V9L05_19735 [WXA25141.1]
GT1
  V9L05_17090 [WXA24641.1]
GT2
  V9L05_11005 [WXA23448.1]
  V9L05_14825 [WXA24197.1]
  V9L05_16580 [WXA24539.1]
  V9L05_05100 [WXA26469.1]
  V9L05_12655 [WXA23772.1]
  V9L05_17545 [WXA24729.1]
  V9L05_04590 [WXA26367.1]
  V9L05_11990 [WXA23639.1]
  V9L05_11070 [WXA23458.1]
  V9L05_14675 [WXA24167.1]
  V9L05_22135 [WXA27885.1]
  V9L05_22315 [WXA27921.1]
  V9L05_03920 [WXA26241.1]
  V9L05_11975 [WXA23636.1]
  V9L05_23210 [WXA27611.1]
  V9L05_01755 [WXA25822.1]
  V9L05_15570 [WXA24342.1]
  V9L05_12175 [WXA23676.1]
  V9L05_11750 [WXA23591.1]
  V9L05_13220 [WXA23884.1]
  V9L05_10985 [WXA23444.1]
  V9L05_23225 [WXA27614.1]
  V9L05_09630 [WXA27338.1]
  V9L05_03385 (fragment) [WXA26134.1]
  V9L05_23205 [WXA27610.1]
GT4
  V9L05_11000 [WXA23447.1]
  V9L05_12005 [WXA23642.1]
  V9L05_05090 [WXA26467.1]
  V9L05_21610 (BshA) [WXA27784.1]
  V9L05_12010 [WXA23643.1]
  V9L05_11995 [WXA23640.1]
  V9L05_12020 [WXA23645.1]
  V9L05_22570 [WXA27972.1]
  V9L05_05790 [WXA26603.1]
  V9L05_23215 [WXA27612.1]
  V9L05_09090 [WXA27232.1]
  V9L05_04320 [WXA26315.1]
  V9L05_16085 [WXA24441.1]
  V9L05_15770 [WXA24379.1]
GT5
  V9L05_14525 (fragment) [WXA24137.1]
GT9
  V9L05_12080 [WXA23657.1]
  V9L05_23235 [WXA27616.1]
GT19
  V9L05_00185 (LpxB) [WXA25517.1]
GT28
  V9L05_17055 (MurG) [WXA24634.1]
GT30
  V9L05_05465 [WXA26539.1]
GT51
  V9L05_03460 [WXA26149.1]
  V9L05_11960 [WXA23633.1]
  V9L05_21775 (PbpC) [WXA27815.1]
GT105
  V9L05_17125 [WXA24648.1]
GT119
  V9L05_22310 (RodA) [WXA27920.1]
  V9L05_01945 [WXA25860.1]
GTnc
  V9L05_05795 [WXA26604.1]
  V9L05_18520 [WXA24909.1]
  V9L05_14170 (fragment) [WXA24069.1]
  V9L05_10740 [WXA23397.1]
  V9L05_07035 [WXA26847.1]
  V9L05_12015 [WXA23644.1]
  V9L05_00245 (PseG) [WXA25529.1]
  V9L05_00370 [WXA25554.1]
CE4
  V9L05_16655 [WXA24554.1]
CE11
  V9L05_09300 [WXA27274.1]
CE14
  V9L05_14535 (Bshb1) [WXA24139.1]
CBM50
  V9L05_04230 [WXA26298.1]
  V9L05_07260 (LysM) [WXA26890.1]
CBM50+CBM50+CBM50+CBM50
  V9L05_05010 [WXA26451.1]
CBM50+CBM50+CBM50+CBM50+CBM50+CBM50
  V9L05_00515 [WXA25583.1]

This is Bernardetia sp. Wsw4-3y2.